Organism: Durio zibethinus
Source: MapMan bin assignment (PLAZA 5.0)

Genes assigned to this bin (1):
- Duzib212G0824

MapMan bin: Amino acid metabolism > degradation > branched-chain amino acid > branched-chain alpha-keto acid dehydrogenase complex > lipoamide acyltransferase component E2
Identifier: 4.2.7.2.2
Parent bin: Amino acid metabolism > degradation > branched-chain amino acid > branched-chain alpha-keto acid dehydrogenase complex
